MapMan bin: RNA biosynthesis > DNA-dependent RNA polymerase (Pol) complexes > Pol V catalytic components
Species: Eragrostis curvula
Database: MapMan bin assignment (PLAZA 5.0)
Identifier: 15.1.5
Parent bin: RNA biosynthesis > DNA-dependent RNA polymerase (Pol) complexes
Child terms with annotated genes: RNA biosynthesis > DNA-dependent RNA polymerase (Pol) complexes > Pol V catalytic components > subunit 1 (1); RNA biosynthesis > DNA-dependent RNA polymerase (Pol) complexes > Pol V catalytic components > subunit 2 (3)

RNA biosynthesis > DNA-dependent RNA polymerase (Pol) complexes > Pol V catalytic components > subunit 1 (1):
EJB05_18942

RNA biosynthesis > DNA-dependent RNA polymerase (Pol) complexes > Pol V catalytic components > subunit 2 (3):
EJB05_09417, EJB05_39852, EJB05_49418
